Pathway: Carbapenem biosynthesis - Pistricoccus aurantiacus
KEGG pathway paur00332
Organism: Pistricoccus aurantiacus (Prokaryotes > Bacteria > other Gammaproteobacteria > Pistricoccus)
Derived from the reference map by orthology, which does not show that the pathway is active here.
Class: Metabolism > Biosynthesis of other secondary metabolites

Carbapenems are broad-spectrum beta-lactam antibiotics, which are often considered as the antibiotics of last resort. A naturally occurring carbapenem, thienamycin, was first discovered in Streptomyces cattleya. This diagram shows how a simple carbapenem, carbapenem-3-carboxylate, is synthesized from malonyl-CoA and pyrroline-5-carboxylate. For structurally complex carbapenems, such as thienamycin, olivanic acid, epi-thienamycin and carbapenems of the OA-6129 group, uncertainty remains about the mechanism and timing for the inversion of the C-5 carbapenam bridgehead, the desaturation of the C-2/C-3 bond and the attachment of the C-2 and C-6 side chains.

Reactions:
- L-Glutamate => L-Glutamyl 5-phosphate. ATP + L-Glutamate <=> ADP + L-Glutamyl 5-phosphate (R00239, EC 2.7.2.11). Catalysed by glutamate 5-kinase: FGL86_06900.
- L-Glutamyl 5-phosphate => L-Glutamate 5-semialdehyde. L-Glutamate 5-semialdehyde + Orthophosphate + NADP+ <=> L-Glutamyl 5-phosphate + NADPH + H+ (R03313, EC 1.2.1.41). Catalysed by glutamate-5-semialdehyde dehydrogenase: FGL86_15325.
